A KEGG organism pathway
Organism: Achromobacter xylosoxidans A8 (Prokaryotes > Bacteria > Betaproteobacteria > Achromobacter)
Derived from the reference map by orthology, which does not show that the pathway is active here.

[Reactions]
Anthraniloyl-CoA => 2-Methylquinolin-4-ol. Anthraniloyl-CoA + 2 Malonyl-CoA <=> 2-Methylquinolin-4-ol + 3 CO2 + 3 CoA (R12049, EC 2.3.1.-). Catalysed by acyl carrier protein: acpP2 (AXYL_01548), AXYL_02358, AXYL_02359.
Phosphoenolpyruvate <=> 3-Phosphonopyruvate (R00661, EC 5.4.2.9). Catalysed by phosphoenolpyruvate phosphomutase: AXYL_04811.

Name of this pathway: Biosynthesis of various antibiotics - Achromobacter xylosoxidans A8
KEGG pathway axy00998
Class: Metabolism > Biosynthesis of other secondary metabolites
